Purine biosynthesis in Labilibaculum antarcticum SPP2

Genome GCF_002356295.1 (Bacteroidota); 16 of 20 orthologous groups present.

- PurF, Glutamine phosphoribosylpyrophosphate amidotransferase (COG0034; EC 2.4.2.14): ALGA_RS11595 (WP_096429452.1, 633 aa)
  5-phospho-beta-D-ribosylamine + L-glutamate + diphosphate = 5-phospho-alpha-D-ribose 1-diphosphate + L-glutamine + H2O
- PurD, Phosphoribosylamine-glycine ligase (COG0151; EC 6.3.4.13): ALGA_RS07325 (WP_096428708.1, 423 aa)
  5-phospho-beta-D-ribosylamine + glycine + ATP = N(1)-(5-phospho-beta-D-ribosyl)glycinamide + ADP + phosphate + H(+)
- PurN, Folate-dependent phosphoribosylglycinamide formyltransferase (COG0299; EC 2.1.2.2): ALGA_RS11410 (WP_096429418.1, 186 aa)
  N(1)-(5-phospho-beta-D-ribosyl)glycinamide + (6R)-10-formyltetrahydrofolate = N(2)-formyl-N(1)-(5-phospho-beta-D-ribosyl)glycinamide + (6S)-5,6,7,8-tetrahydrofolate + H(+)
- PurT, Formate-dependent phosphoribosylglycinamide formyltransferase (COG0027; EC 2.1.2.-): ALGA_RS19245 (WP_096433768.1, 389 aa)
- PurU, Formyltetrahydrofolate hydrolase (COG0788; EC 3.5.1.10): ALGA_RS18945 (WP_096431905.1, 286 aa), ALGA_RS22860 (WP_188115967.1, 47 aa), ALGA_RS22865 (WP_197705619.1, 46 aa)
  (6R)-10-formyltetrahydrofolate + H2O = (6S)-5,6,7,8-tetrahydrofolate + formate + H(+)
- PurL1, Phosphoribosylformylglycinamidine (FGAM) synthase, synthetase domain (COG0046; EC 6.3.5.3): ALGA_RS03050 (WP_096427900.1, 1229 aa), ALGA_RS13170 (WP_162845441.1, 713 aa)
  N(2)-formyl-N(1)-(5-phospho-beta-D-ribosyl)glycinamide + L-glutamine + ATP + H2O = 2-formamido-N(1)-(5-O-phospho-beta-D-ribosyl)acetamidine + L-glutamate + ADP + phosphate + H(+)
- PurL2, Phosphoribosylformylglycinamidine (FGAM) synthase, glutamine amidotransferase domain (COG0047; EC 6.3.5.3): ALGA_RS03050 (WP_096427900.1, 1229 aa)
  N(2)-formyl-N(1)-(5-phospho-beta-D-ribosyl)glycinamide + L-glutamine + ATP + H2O = 2-formamido-N(1)-(5-O-phospho-beta-D-ribosyl)acetamidine + L-glutamate + ADP + phosphate + H(+)
- PurM, Phosphoribosylaminoimidazole (AIR) synthetase (COG0150; EC 6.3.3.1): ALGA_RS11085 (WP_096429364.1, 389 aa)
  2-formamido-N(1)-(5-O-phospho-beta-D-ribosyl)acetamidine + ATP = 5-amino-1-(5-phospho-beta-D-ribosyl)imidazole + ADP + phosphate + H(+)
- PurE, Phosphoribosylcarboxyaminoimidazole (NCAIR) mutase (COG0041; EC 5.4.99.18): ALGA_RS06540 (WP_096428565.1, 168 aa)
  5-carboxyamino-1-(5-phospho-D-ribosyl)imidazole + H(+) = 5-amino-1-(5-phospho-D-ribosyl)imidazole-4-carboxylate
- PurC, Phosphoribosylaminoimidazole-succinocarboxamide (SAICAR) synthase (COG0152; EC 6.3.2.6): ALGA_RS18100 (WP_096431606.1, 315 aa)
  5-amino-1-(5-phospho-D-ribosyl)imidazole-4-carboxylate + L-aspartate + ATP = (2S)-2-[5-amino-1-(5-phospho-beta-D-ribosyl)imidazole-4-carboxamido]succinate + ADP + phosphate + 2 H(+)
- PurB, Adenylosuccinate lyase (COG0015; EC 4.3.2.2): ALGA_RS13875 (WP_096429983.1, 445 aa)
  (1) N(6)-(1,2-dicarboxyethyl)-AMP = fumarate + AMP. (2) (2S)-2-[5-amino-1-(5-phospho-beta-D-ribosyl)imidazole-4-carboxamido]succinate = 5-amino-1-(5-phospho-beta-D-ribosyl)imidazole-4-carboxamide + fumarate
- PurH, Phosphoribosylaminoimidazolecarboxamide formyltransferase (AICAR transformylase) (COG0138; EC 2.1.2.3): ALGA_RS06675 (WP_173803996.1, 510 aa)
  (6R)-10-formyltetrahydrofolate + 5-amino-1-(5-phospho-beta-D-ribosyl)imidazole-4-carboxamide = 5-formamido-1-(5-phospho-D-ribosyl)imidazole-4-carboxamide + (6S)-5,6,7,8-tetrahydrofolate
- PurA, Adenylosuccinate synthase (COG0104; EC 6.3.4.4): ALGA_RS04335 (WP_096428170.1, 423 aa)
  IMP + L-aspartate + GTP = N(6)-(1,2-dicarboxyethyl)-AMP + GDP + phosphate + 2 H(+)
- GuaB, IMP dehydrogenase/GMP reductase (COG0516; EC 1.1.1.205): ALGA_RS15445 (WP_096430635.1, 498 aa)
  IMP + NAD(+) + H2O = XMP + NADH + H(+)
- GuaA1, GMP synthase, glutamine amidotransferase domain (COG0518; EC 6.3.5.2): ALGA_RS15645 (WP_096430701.1, 510 aa)
  XMP + L-glutamine + ATP + H2O = GMP + L-glutamate + AMP + diphosphate + 2 H(+)
- GuaA2, GMP synthase, PP-ATPase domain/subunit (COG0519; EC 6.3.5.2): ALGA_RS15645 (WP_096430701.1, 510 aa)
  XMP + L-glutamine + ATP + H2O = GMP + L-glutamate + AMP + diphosphate + 2 H(+)
Not found in this genome: PurS (COG1828), PurK (COG0026), PurP (COG1759), PurO (COG3363)
